Polypeptide chain elongation in Aspergillus sclerotialis

Class: Protein biosynthesis. Proteins placed by automatic annotation (unreviewed entries).

Member. Genes: PHISCL_00438 (A0A3A3A0Q1)
  ATP + H2O = ADP + phosphate + H(+) [RHEA:13065]
Other members. Genes: MEF1 (PHISCL_04290, A0A3A2ZVP9)
